One subsystem of EMBL GEMs Virgibacillus dokdonensis Marseille P2545, a genome-scale metabolic model of Virgibacillus dokdonensis Marseille P2545: 86 reactions and 16 genes.
The model file names no subsystems; reactions are grouped by the subsystem or pathway that their identifiers have in BiGG, VMH, KEGG or MetaCyc, so a group may be only a fragment of its pathway.

- Dodecanoyl-ACP (n-C12:0ACP) + H+ + Phosphate → Acyl carrier protein + Dodecanoly-phosphate (n-C12:0) in the cytosol. Acyl-(acyl carrier protein):phosphate acyltransferase (C12:0), encoded by WP_077704201.1.
- Dodecanoly-phosphate (n-C12:0) + Glycerol 3-phosphate → 1-dodecanoyl-sn-glycerol 3-phosphate + H+ + Phosphate in the cytosol. Acyl-phosphate:glycerol-3-phosphate acyltransferase (C12:0), encoded by WP_077702819.1 or WP_077706917.1.
- 1-dodecanoyl-sn-glycerol 3-phosphate + Dodecanoyl-ACP (n-C12:0ACP) → Acyl carrier protein + 1,2-didodecanoyl-sn-glycerol 3-phosphate in the cytosol. 1-tetradecanoyl-sn-glycerol 3-phosphate O-acyltransferase (n-C12:0) (EC 2.3.1.51), encoded by WP_077702732.1.
- CTP + H+ + 1,2-didodecanoyl-sn-glycerol 3-phosphate → CDP-1,2-didodecanoylglycerol + Diphosphate in the cytosol. CDP-diacylglycerol synthetase (n-C12:0) (EC 2.7.7.41), encoded by WP_077706870.1.
- CDP-1,2-didodecanoylglycerol + L-Serine → CMP + H+ + Phosphatidylserine (didodecanoyl, n-C12:0) in the cytosol. Phosphatidylserine syntase (n-C12:0) (EC 2.7.8.8), encoded by WP_073010391.1.
- H+ + Phosphatidylserine (didodecanoyl, n-C12:0) → CO2 + Phosphatidylethanolamine (didodecanoyl, n-C12:0) in the cytosol. Phosphatidylserine decarboxylase (n-C12:0) (EC 4.1.1.65), no gene assigned.
- H+ + Myristoyl-ACP (n-C14:0ACP) + Phosphate → Acyl carrier protein + Tetradecanoyl-phosphate (n-C14:0) in the cytosol. Acyl-(acyl carrier protein):phosphate acyltransferase (C14:0), encoded by WP_077704201.1.
- Glycerol 3-phosphate + Tetradecanoyl-phosphate (n-C14:0) → 1-tetradecanoyl-sn-glycerol 3-phosphate + H+ + Phosphate in the cytosol. Acyl-phosphate:glycerol-3-phosphate acyltransferase (C14:0), encoded by WP_077702819.1 or WP_077706917.1.
- 1-tetradecanoyl-sn-glycerol 3-phosphate + Myristoyl-ACP (n-C14:0ACP) → Acyl carrier protein + 1,2-ditetradecanoyl-sn-glycerol 3-phosphate in the cytosol. 1-tetradecanoyl-sn-glycerol 3-phosphate O-acyltransferase (n-C14:0) (EC 2.3.1.51), encoded by WP_077702732.1.
- CTP + H+ + 1,2-ditetradecanoyl-sn-glycerol 3-phosphate → CDP-1,2-ditetradecanoylglycerol + Diphosphate in the cytosol. CDP-diacylglycerol synthetase (n-C14:0) (EC 2.7.7.41), encoded by WP_077706870.1.
- CDP-1,2-ditetradecanoylglycerol + L-Serine → CMP + H+ + Phosphatidylserine (ditetradecanoyl, n-C14:0) in the cytosol. Phosphatidylserine syntase (n-C14:0), encoded by WP_073010391.1.
- H+ + Phosphatidylserine (ditetradecanoyl, n-C14:0) → CO2 + Phosphatidylethanolamine (ditetradecanoyl, n-C14:0) in the cytosol. Phosphatidylserine decarboxylase (n-C14:0), no gene assigned.
- H2O + Tetradecanoyl-phosphate (n-C14:0) → 2 H+ + Phosphate + Tetradecanoate (n-C14:0) in the cytosol. Acylphosphatase (C14:0), encoded by WP_077703737.1.
- H+ + Phosphate + Cis-tetradec-7-enoyl-[acyl-carrier protein] (n-C14:1) → Acyl carrier protein + Tetradecanoyl-phosphate (n-C14:1) in the cytosol. Acyl-(acyl carrier protein):phosphate acyltransferase (C14:1), encoded by WP_077704201.1.
- H2O + Tetradecanoyl-phosphate (n-C14:1) → 2 H+ + Phosphate + Tetradecenoate (n-C14:1) in the cytosol. Acylphosphatase (C14:1), encoded by WP_077703737.1.
- 2-Acyl-sn-glycero-3-phosphoethanolamine (n-C14:1) + ATP + Tetradecenoate (n-C14:1) → AMP + Phosphatidylethanolamine (ditetradec-7-enoyl, n-C14:1) + Diphosphate in the cytosol. 2-acyl-glycerophospho-ethanolamine acyltransferase (n-C14:1), no gene assigned.
- 2-Acyl-sn-glycero-3-phosphoglycerol (n-C14:1) + ATP + Tetradecenoate (n-C14:1) → AMP + Phosphatidylglycerol (ditetradec-7-enoyl, n-C14:1) + Diphosphate in the cytosol. 2-acyl-glycerophospho-glycerol acyltransferase (n-C14:1), no gene assigned.
- H+ + Palmitoyl-ACP (n-C16:0ACP) + Phosphate → Acyl carrier protein + Hexadecanoyl-phosphate (n-C16:0) in the cytosol. Acyl-(acyl carrier protein):phosphate acyltransferase (C16:0), encoded by WP_077704201.1.
- Glycerol 3-phosphate + Hexadecanoyl-phosphate (n-C16:0) → 1-hexadecanoyl-sn-glycerol 3-phosphate + H+ + Phosphate in the cytosol. Acyl-phosphate:glycerol-3-phosphate acyltransferase (C16:0), encoded by WP_077702819.1 or WP_077706917.1.
- 1-hexadecanoyl-sn-glycerol 3-phosphate + Palmitoyl-ACP (n-C16:0ACP) → Acyl carrier protein + 1,2-dihexadecanoyl-sn-glycerol 3-phosphate in the cytosol. 1-hexadecanoyl-sn-glycerol 3-phosphate O-acyltransferase (n-C16:0) (EC 2.3.1.51), encoded by WP_077702732.1 or WP_077703654.1.
- CTP + H+ + 1,2-dihexadecanoyl-sn-glycerol 3-phosphate → CDP-1,2-dihexadecanoylglycerol + Diphosphate in the cytosol. CDP-diacylglycerol synthetase (n-C16:0) (EC 2.7.7.41), encoded by WP_077706870.1.
- CDP-1,2-dihexadecanoylglycerol + L-Serine → CMP + H+ + Phosphatidylserine (dihexadecanoyl, n-C16:0) in the cytosol. Phosphatidylserine syntase (n-C16:0) (EC 2.7.8.8), encoded by WP_073010391.1.
- H+ + Phosphatidylserine (dihexadecanoyl, n-C16:0) → CO2 + Phosphatidylethanolamine (dihexadecanoyl, n-C16:0) in the cytosol. Phosphatidylserine decarboxylase (n-C16:0) (EC 4.1.1.65), no gene assigned.
- H2O + Hexadecanoyl-phosphate (n-C16:0) → 2 H+ + Hexadecanoate (n-C16:0) + Phosphate in the cytosol. Acylphosphatase (C16:0), encoded by WP_077703737.1.
- H+ + Cis-hexadec-9-enoyl-[acyl-carrier protein] (n-C16:1) + Phosphate → Acyl carrier protein + Hexadecanoyl-phosphate (n-C16:1) in the cytosol. Acyl-(acyl carrier protein):phosphate acyltransferase (C16:1), encoded by WP_077704201.1.
- Glycerol 3-phosphate + Hexadecanoyl-phosphate (n-C16:1) → 1-hexadec-9-enoyl-sn-glycerol 3-phosphate + H+ + Phosphate in the cytosol. Acyl-phosphate:glycerol-3-phosphate acyltransferase (C16:1), encoded by WP_077702819.1 or WP_077706917.1.
- 1-hexadec-9-enoyl-sn-glycerol 3-phosphate + Cis-hexadec-9-enoyl-[acyl-carrier protein] (n-C16:1) → Acyl carrier protein + 1,2-dihexadec-9-enoyl-sn-glycerol 3-phosphate in the cytosol. 1-hexadec-7-enoyl-sn-glycerol 3-phosphate O-acyltransferase (n-C16:1) (EC 2.3.1.51), encoded by WP_077702732.1 or WP_077703654.1.
- CTP + H+ + 1,2-dihexadec-9-enoyl-sn-glycerol 3-phosphate → CDP-1,2-dihexadec-9-enoylglycerol + Diphosphate in the cytosol. CDP-diacylglycerol synthetase (n-C16:1) (EC 2.7.7.41), encoded by WP_077706870.1.
- CDP-1,2-dihexadec-9-enoylglycerol + L-Serine → CMP + H+ + Phosphatidylserine (dihexadec-9-enoyl, n-C16:1) in the cytosol. Phosphatidylserine syntase (n-C16:1) (EC 2.7.8.8), encoded by WP_073010391.1.
- H+ + Phosphatidylserine (dihexadec-9-enoyl, n-C16:1) → CO2 + Phosphatidylethanolamine (dihexadec-9enoyl, n-C16:1) in the cytosol. Phosphatidylserine decarboxylase (n-C16:1) (EC 4.1.1.65), no gene assigned.
- H2O + Hexadecanoyl-phosphate (n-C16:1) → 2 H+ + Hexadecenoate (n-C16:1) + Phosphate in the cytosol. Acylphosphatase (C16:1), encoded by WP_077703737.1.
- H+ + Octadecanoyl-ACP (n-C18:0ACP) + Phosphate → Acyl carrier protein + Octadecanoyl-phosphate (n-C18:0) in the cytosol. Acyl-(acyl carrier protein):phosphate acyltransferase (C18:0), encoded by WP_077704201.1.
- Glycerol 3-phosphate + Octadecanoyl-phosphate (n-C18:0) → 1-octadecanoyl-sn-glycerol 3-phosphate + H+ + Phosphate in the cytosol. Acyl-phosphate:glycerol-3-phosphate acyltransferase (C18:0), encoded by WP_077702819.1 or WP_077706917.1.
- 1-octadecanoyl-sn-glycerol 3-phosphate + Octadecanoyl-ACP (n-C18:0ACP) → Acyl carrier protein + 1,2-dioctadecanoyl-sn-glycerol 3-phosphate in the cytosol. 1-octadecanoyl-sn-glycerol 3-phosphate O-acyltransferase (n-C18:0) (EC 2.3.1.51), encoded by WP_077702732.1 or WP_077703654.1.
- CTP + H+ + 1,2-dioctadecanoyl-sn-glycerol 3-phosphate → CDP-1,2-dioctadecanoylglycerol + Diphosphate in the cytosol. CDP-diacylglycerol synthetase (n-C18:0) (EC 2.7.7.41), encoded by WP_077706870.1.
- CDP-1,2-dioctadecanoylglycerol + Glycerol 3-phosphate → CMP + H+ + Phosphatidylglycerophosphate (dioctadecanoyl, n-C18:0) in the cytosol. Phosphatidylglycerol synthase (n-C18:0) (EC 2.7.8.5), no gene assigned.
- H2O + Octadecanoyl-phosphate (n-C18:0) → 2 H+ + Octadecanoate (n-C18:0) + Phosphate in the cytosol. Acylphosphatase (C18:0), encoded by WP_077703737.1.
- 2-Acyl-sn-glycero-3-phosphoethanolamine (n-C18:0) + ATP + Octadecanoate (n-C18:0) → AMP + Phosphatidylethanolamine (dioctadecanoyl, n-C18:0) + Diphosphate in the cytosol. 2-acyl-glycerophospho-ethanolamine acyltransferase (n-C18:0) (EC 2.3.1.40), no gene assigned.
- H+ + Cis-octadec-11-enoyl-[acyl-carrier protein] (n-C18:1) + Phosphate → Acyl carrier protein + Octadecanoyl-phosphate (n-C18:1) in the cytosol. Acyl-(acyl carrier protein):phosphate acyltransferase (C18:1), encoded by WP_077704201.1.
- Glycerol 3-phosphate + Octadecanoyl-phosphate (n-C18:1) → 1-octadec-11-enoyl-sn-glycerol 3-phosphate + H+ + Phosphate in the cytosol. Acyl-phosphate:glycerol-3-phosphate acyltransferase (C18:1), encoded by WP_077702819.1 or WP_077706917.1.
- 1-octadec-11-enoyl-sn-glycerol 3-phosphate + Cis-octadec-11-enoyl-[acyl-carrier protein] (n-C18:1) → Acyl carrier protein + 1,2-dioctadec-11-enoyl-sn-glycerol 3-phosphate in the cytosol. 1-octadec-7-enoyl-sn-glycerol 3-phosphate O-acyltransferase (n-C18:1) (EC 2.3.1.51), encoded by WP_077702732.1 or WP_077703654.1.
- CTP + H+ + 1,2-dioctadec-11-enoyl-sn-glycerol 3-phosphate → CDP-1,2-dioctadec-11-enoylglycerol + Diphosphate in the cytosol. CDP-diacylglycerol synthetase (n-C18:1) (EC 2.7.7.41), encoded by WP_077706870.1.
- CDP-1,2-dioctadec-11-enoylglycerol + L-Serine → CMP + H+ + Phosphatidylserine (dioctadec-11-enoyl, n-C18:1) in the cytosol. Phosphatidylserine syntase (n-C18:1) (EC 2.7.8.8), encoded by WP_073010391.1.
- H+ + Phosphatidylserine (dioctadec-11-enoyl, n-C18:1) → CO2 + Phosphatidylethanolamine (dioctadec-11-enoyl, n-C18:1) in the cytosol. Phosphatidylserine decarboxylase (n-C18:1) (EC 4.1.1.65), no gene assigned.
- H2O + Octadecanoyl-phosphate (n-C18:1) → 2 H+ + Octadecenoate (n-C18:1) + Phosphate in the cytosol. Acylphosphatase (C18:1), encoded by WP_077703737.1.
- Acetol + H+ + Nicotinamide adenine dinucleotide - reduced → (R)-Propane-1,2-diol + Nicotinamide adenine dinucleotide in the cytosol. Aldose reductase (acetol), encoded by WP_077702709.1.
- 1,2-Diacyl-sn-glycerol (ditetradec-7-enoyl, n-C14:1) + ATP → ADP + H+ + 1,2-ditetradec-7-enoyl-sn-glycerol 3-phosphate in the cytosol. Diacylglycerol kinase (n-C14:1), no gene assigned.
- 2-tetradecanoyl-sn-glycerol 3-phosphate + H2O → Glycerol 3-phosphate + 2 H+ + Tetradecanoate (n-C14:0) in the cytosol. Lysophospholipase L2 (2-acylglycerophosphotidate, n-C14:0) (EC 3.1.1.5), no gene assigned.
- Dodecanoyl-ACP (n-C12:0ACP) + Glycerol 3-phosphate → 1-dodecanoyl-sn-glycerol 3-phosphate + Acyl carrier protein in the cytosol. Glycerol-3-phosphate acyltransferase (C12:0) (EC 2.3.1.15), encoded by WP_077704201.1.
- Glycerol 3-phosphate + Myristoyl-ACP (n-C14:0ACP) → 1-tetradecanoyl-sn-glycerol 3-phosphate + Acyl carrier protein in the cytosol. Glycerol-3-phosphate acyltransferase (C14:0) (EC 2.3.1.15), encoded by WP_077704201.1.
- Glycerol 3-phosphate + Palmitoyl-ACP (n-C16:0ACP) → 1-hexadecanoyl-sn-glycerol 3-phosphate + Acyl carrier protein in the cytosol. Glycerol-3-phosphate acyltransferase (C16:0) (EC 2.3.1.15), encoded by WP_077703810.1 or WP_077704201.1.
- Glycerol 3-phosphate + Cis-hexadec-9-enoyl-[acyl-carrier protein] (n-C16:1) → 1-hexadec-9-enoyl-sn-glycerol 3-phosphate + Acyl carrier protein in the cytosol. Glycerol-3-phosphate acyltransferase (C16:1) (EC 2.3.1.15), encoded by WP_077703810.1 or WP_077704201.1.
- Glycerol 3-phosphate + Octadecanoyl-ACP (n-C18:0ACP) → 1-octadecanoyl-sn-glycerol 3-phosphate + Acyl carrier protein in the cytosol. Glycerol-3-phosphate acyltransferase (C18:0) (EC 2.3.1.15), encoded by WP_077703810.1 or WP_077704201.1.
- Glycerol 3-phosphate + Cis-octadec-11-enoyl-[acyl-carrier protein] (n-C18:1) → 1-octadec-11-enoyl-sn-glycerol 3-phosphate + Acyl carrier protein in the cytosol. Glycerol-3-phosphate acyltransferase (C18:1) (EC 2.3.1.15), encoded by WP_077703810.1 or WP_077704201.1.
- Glycerol 3-phosphate + Nicotinamide adenine dinucleotide ⇌ Dihydroxyacetone phosphate + H+ + Nicotinamide adenine dinucleotide - reduced in the cytosol. Glycerol-3-phosphate dehydrogenase (NAD) (EC 1.1.1.94), encoded by WP_077702434.1 or WP_077703658.1.
- Glycerol 3-phosphate + Menaquinone 7 → Dihydroxyacetone phosphate + Menaquinol 7 in the cytosol. Glycerol 3 phosphate dehydrogenase  menaquinone 7, encoded by WP_077705278.1.
- 2-hexadecanoyl-sn-glycerol 3-phosphate + H2O → Glycerol 3-phosphate + 2 H+ + Hexadecanoate (n-C16:0) in the cytosol. Lysophospholipase L2 (2-acylglycerophosphotidate, n-C16:0) (EC 3.1.1.5), no gene assigned.
- 2-hexadec-9-enoyl-sn-glycerol 3-phosphate + H2O → Glycerol 3-phosphate + 2 H+ + Hexadecenoate (n-C16:1) in the cytosol. Lysophospholipase L2 (2-acylglycerophosphotidate, n-C16:1), no gene assigned.
- 2-octadecanoyl-sn-glycerol 3-phosphate + H2O → Glycerol 3-phosphate + 2 H+ + Octadecanoate (n-C18:0) in the cytosol. Lysophospholipase L2 (2-acylglycerophosphotidate, n-C18:0) (EC 3.1.1.5), no gene assigned.
- 2-octadec-11-enoyl-sn-glycerol 3-phosphate + H2O → Glycerol 3-phosphate + 2 H+ + Octadecenoate (n-C18:1) in the cytosol. Lysophospholipase L2 (2-acylglycerophosphotidate, n-C18:1), no gene assigned.
- 2-Acyl-sn-glycero-3-phosphoethanolamine (n-C16:0) + H2O → Sn-Glycero-3-phosphoethanolamine + H+ + Hexadecanoate (n-C16:0) in the cytosol. Lysophospholipase L2 (2-acylglycerophosphoethanolamine, n-C16:0) (EC 3.1.1.5), no gene assigned.
- Sn-Glycero-3-phosphoethanolamine + H2O → Ethanolamine + Glycerol 3-phosphate + H+ in the cytosol. Glycerophosphodiester phosphodiesterase (Glycerophosphoethanolamine) (EC 3.1.4.46), encoded by WP_073005571.1 or WP_077704693.1 or WP_077706342.1.
- 2-Acyl-sn-glycero-3-phosphoglycerol (n-C18:0) + H2O → Glycerophosphoglycerol + H+ + Octadecanoate (n-C18:0) in the cytosol. Lysophospholipase L2 (2-acylglycerophosphoglycerol, n-C18:0), no gene assigned.
- Glycerophosphoglycerol + H2O → Glycerol + Glycerol 3-phosphate + H+ in the cytosol. Glycerophosphodiester phosphodiesterase (Glycerophosphoglycerol) (EC 3.1.4.46), encoded by WP_073005571.1 or WP_077704693.1 or WP_077706342.1.
- H2O + 1,2-ditetradec-7-enoyl-sn-glycerol 3-phosphate → 1,2-Diacyl-sn-glycerol (ditetradec-7-enoyl, n-C14:1) + Phosphate in the periplasm. Phosphatidate phosphatase (periplasmic, n-C14:1), no gene assigned.
- H2O + Phosphatidylglycerophosphate (dioctadecanoyl, n-C18:0) → Phosphatidylglycerol (dioctadecanoyl, n-C18:0) + Phosphate in the periplasm. Phosphatidylglycerol phosphate phosphatase (periplasm, n-C18:0) (EC 3.1.3.27), no gene assigned.
- H2O + Phosphatidylglycerol (dioctadecanoyl, n-C18:0) → 2-Acyl-sn-glycero-3-phosphoglycerol (n-C18:0) + H+ + Octadecanoate (n-C18:0) in the periplasm. Phospholipase A1 (phosphatidylglycerol, n-C18:0) (periplasm), no gene assigned.
- H2O + 1,2-ditetradecanoyl-sn-glycerol 3-phosphate → 2-tetradecanoyl-sn-glycerol 3-phosphate + Tetradecanoate (n-C14:0) in the periplasm. Phospholipase A1 (phosphatidate, n-C14:0) (periplasm) (EC 3.1.1.32), no gene assigned.
- H2O + 1,2-dihexadecanoyl-sn-glycerol 3-phosphate → 2-hexadecanoyl-sn-glycerol 3-phosphate + Hexadecanoate (n-C16:0) in the periplasm. Phospholipase A1 (phosphatidate, n-C16:0) (periplasm) (EC 3.1.1.32), no gene assigned.
- H2O + 1,2-dihexadec-9-enoyl-sn-glycerol 3-phosphate → 2-hexadec-9-enoyl-sn-glycerol 3-phosphate + Hexadecenoate (n-C16:1) in the periplasm. Phospholipase A1 (phosphatidate, n-C16:1) (periplasm), no gene assigned.
- H2O + 1,2-dioctadecanoyl-sn-glycerol 3-phosphate → 2-octadecanoyl-sn-glycerol 3-phosphate + Octadecanoate (n-C18:0) in the periplasm. Phospholipase A1 (phosphatidate, n-C18:0) (periplasm) (EC 3.1.1.32), no gene assigned.
- H2O + 1,2-dioctadec-11-enoyl-sn-glycerol 3-phosphate → 2-octadec-11-enoyl-sn-glycerol 3-phosphate + Octadecenoate (n-C18:1) in the periplasm. Phospholipase A1 (phosphatidate, n-C18:1) (periplasm), no gene assigned.
- H2O + Phosphatidylethanolamine (ditetradec-7-enoyl, n-C14:1) → 2-Acyl-sn-glycero-3-phosphoethanolamine (n-C14:1) + H+ + Tetradecenoate (n-C14:1) in the periplasm. Phospholipase A1 (phosphatidylethanolamine, n-C14:1) (periplasm), no gene assigned.
- H2O + Phosphatidylethanolamine (dihexadecanoyl, n-C16:0) → 2-Acyl-sn-glycero-3-phosphoethanolamine (n-C16:0) + H+ + Hexadecanoate (n-C16:0) in the periplasm. Phospholipase A1 (phosphatidylethanolamine, n-C16:0) (periplasm) (EC 3.1.1.32), no gene assigned.
- H2O + Phosphatidylethanolamine (dioctadecanoyl, n-C18:0) → 2-Acyl-sn-glycero-3-phosphoethanolamine (n-C18:0) + H+ + Octadecanoate (n-C18:0) in the periplasm. Phospholipase A1 (phosphatidylethanolamine, n-C18:0) (periplasm) (EC 3.1.1.32), no gene assigned.
- H2O + Phosphatidylglycerol (ditetradec-7-enoyl, n-C14:1) → 2-Acyl-sn-glycero-3-phosphoglycerol (n-C14:1) + H+ + Tetradecenoate (n-C14:1) in the periplasm. Phospholipase A1 (phosphatidylglycerol, n-C14:1) (periplasm), no gene assigned.
- H2O + 1,2-didodecanoyl-sn-glycerol 3-phosphate → 1-dodecanoyl-sn-glycerol 3-phosphate + Dodecanoate (n-C12:0) + H+ in the periplasm. Phospholipase A2 (phosphatidate, n-C12:0) (periplasm) (EC 3.1.1.4), no gene assigned.
- 1-dodecanoyl-sn-glycerol 3-phosphate + H2O → Dodecanoate (n-C12:0) + Glycerol 3-phosphate + H+ in the periplasm. Lysophospholipase L1 (2-acylglycerophosphotidate, n-C12:0) (periplasm) (EC 3.1.1.5), no gene assigned.
- H2O + Phosphatidylethanolamine (didodecanoyl, n-C12:0) → 1-Acyl-sn-glycero-3-phosphoethanolamine (n-C12:0) + Dodecanoate (n-C12:0) + H+ in the periplasm. Phospholipase A2 (phosphatidylethanolamine, n-C12:0) (periplasm), no gene assigned.
- 1-Acyl-sn-glycero-3-phosphoethanolamine (n-C12:0) + H2O → Dodecanoate (n-C12:0) + Sn-Glycero-3-phosphoethanolamine + H+ in the periplasm. Lysophospholipase L1 (2-acylglycerophosphoethanolamine, n-C12:0) (periplasm), no gene assigned.
- H2O + Phosphatidylethanolamine (ditetradecanoyl, n-C14:0) → 1-Acyl-sn-glycero-3-phosphoethanolamine (n-C14:0) + H+ + Tetradecanoate (n-C14:0) in the periplasm. Phospholipase A2 (phosphatidylethanolamine, n-C14:0) (periplasm), no gene assigned.
- 1-Acyl-sn-glycero-3-phosphoethanolamine (n-C14:0) + H2O → Sn-Glycero-3-phosphoethanolamine + H+ + Tetradecanoate (n-C14:0) in the periplasm. Lysophospholipase L1 (2-acylglycerophosphoethanolamine, n-C14:0) (periplasm), no gene assigned.
- H2O + Phosphatidylethanolamine (dihexadec-9enoyl, n-C16:1) → 1-Acyl-sn-glycero-3-phosphoethanolamine (n-C16:1) + H+ + Hexadecenoate (n-C16:1) in the periplasm. Phospholipase A2 (phosphatidylethanolamine, n-C16:1) (periplasm), no gene assigned.
- 1-Acyl-sn-glycero-3-phosphoethanolamine (n-C16:1) + H2O → Sn-Glycero-3-phosphoethanolamine + H+ + Hexadecenoate (n-C16:1) in the periplasm. Lysophospholipase L1 (2-acylglycerophosphoethanolamine, n-C16:1) (periplasm), no gene assigned.
- H2O + Phosphatidylethanolamine (dioctadec-11-enoyl, n-C18:1) → 1-Acyl-sn-glycero-3-phosphoethanolamine (n-C18:1) + H+ + Octadecenoate (n-C18:1) in the periplasm. Phospholipase A2 (phosphatidylethanolamine, n-C18:1) (periplasm), no gene assigned.
- 1-Acyl-sn-glycero-3-phosphoethanolamine (n-C18:1) + H2O → Sn-Glycero-3-phosphoethanolamine + H+ + Octadecenoate (n-C18:1) in the periplasm. Lysophospholipase L1 (2-acylglycerophosphoethanolamine, n-C18:1) (periplasm), no gene assigned.

Genes: WP_077704201.1, WP_077702732.1, WP_077703654.1, WP_077702709.1, WP_077702819.1, WP_077706917.1, WP_077703737.1, WP_077706870.1, WP_077703810.1, WP_077702434.1, WP_077703658.1, WP_077705278.1, WP_073005571.1, WP_077704693.1, WP_077706342.1, WP_073010391.1

Subsystem: Glycerophospholipid metabolism